A KEGG organism pathway
Organism: Rhodopseudomonas palustris BisB18 (Prokaryotes > Bacteria > Alphaproteobacteria > Rhodopseudomonas)
The steps and any description are KEGG's general ones. This genome's genes are matched to them by orthology.

[Reactions]
* Trinitrotoluene => 4-Hydroxylamino-2,6-dinitrotoluene. Trinitrotoluene + 2 NADPH + 2 H+ <=> 4-Hydroxylamino-2,6-dinitrotoluene + 2 NADP+ + H2O (R08014, EC 1.-.-.-). Catalysed by N-ethylmaleimide reductase: RPC_1368.
* 2,4-Diamino-6-nitrotoluene <=> 2,4-Diamino-6-hydroxylaminotoluene (R08034, EC 1.12.99.6, 1.2.7.4). Catalysed by anaerobic carbon-monoxide dehydrogenase iron sulfur subunit: RPC_4499; anaerobic carbon-monoxide dehydrogenase catalytic subunit: RPC_4498; hydrogenase large subunit: RPC_3771; hydrogenase small subunit: RPC_3772; uptake hydrogenase small subunit: RPC_3775; uptake hydrogenase large subunit: RPC_3774, RPC_4563.
* Trinitrotoluene => 4-Hydroxylamino-2,6-dinitrotoluene. Trinitrotoluene + 2 NADH + 2 H+ <=> 4-Hydroxylamino-2,6-dinitrotoluene + 2 NAD+ + H2O (R08017, EC 1.-.-.-). Catalysed by N-ethylmaleimide reductase: RPC_1368.
* Trinitrotoluene => 2-Hydroxylamino-4,6-dinitrotoluene. Trinitrotoluene + 2 NADH + 2 H+ <=> 2-Hydroxylamino-4,6-dinitrotoluene + 2 NAD+ + H2O (R08042, EC 1.-.-.-). Catalysed by N-ethylmaleimide reductase: RPC_1368.

[Compounds on the reference map, across all species]
4-Cresol; (S)-Methylmalonate semialdehyde; 2,4-Dinitrotoluene; 2,4-Diaminotoluene; Trinitrotoluene; 4-Hydroxylamino-2,6-dinitrotoluene; 2-Hydroxylamino-4,6-dinitrotoluene; 4-Amino-2,6-dinitrotoluene; 2-Amino-4,6-dinitrotoluene; 2,4-Diamino-6-nitrotoluene; 2,6-Diamino-4-nitrotoluene; 2-Amino-4-nitrotoluene; 2,4-Diamino-6-hydroxylaminotoluene; 2,4,6-Triaminotoluene; 2,4,6-Trihydroxytoluene; 2,4-Dihydroxylamino-6-nitrotoluene; 4-Amino-2-hydroxylamino-6-nitrotoluene; 4,4',6,6'-Tetranitro-2,2'-azoxytoluene; 2,4',6,6'-Tetranitro-2',4-azoxytoluene; 2,2',6,6'-Tetranitro-4,4'-azoxytoluene; 2-Amino-5-hydroxyl-4-hydroxylamino-6-nitrotoluene; 4-Acetamido-2-amino-6-nitrotoluene; 4-Methyl-5-nitrocatechol; 2-Hydroxy-5-methylquinone; 2,4,5-Trihydroxytoluene; cis,cis-2,4-Dihydroxy-5-methyl-6-oxo-2,4-hexadienoate; 4-Amino-2-nitrotoluene

The pathway described above: Nitrotoluene degradation - Rhodopseudomonas palustris BisB18
KEGG pathway rpc00633
Class: Metabolism > Xenobiotics biodegradation and metabolism

[Related pathways]
* Valine, leucine and isoleucine degradation; Toluene degradation
